Pathway: Base excision repair - Terricaulis silvestris
KEGG pathway tsv03410
Organism: Terricaulis silvestris (Prokaryotes > Bacteria > Alphaproteobacteria > Terricaulis)
Genes are placed on KEGG's reference pathway by orthology. The organism may not use every step.
Class: Genetic Information Processing > Replication and repair

[Genes]
  nth (DSM104635_03868): Endonuclease III [K10773; EC 3.2.2.-, 4.2.99.18]
  yfhQ (DSM104635_02629): putative A/G-specific adenine glycosylase YfhQ [K03575; EC 3.2.2.31]
  mutM (DSM104635_03998): Formamidopyrimidine-DNA glycosylase [K10563; EC 3.2.2.23, 4.2.99.18]
  alkA_1 (DSM104635_01328): DNA-3-methyladenine glycosylase 2 [K01247; EC 3.2.2.21]
  alkA_2 (DSM104635_01493): DNA-3-methyladenine glycosylase 2 [K13529; EC 3.2.2.21]
  tag (DSM104635_02373): DNA-3-methyladenine glycosylase 1 [K01246; EC 3.2.2.20]
  DSM104635_02174: uracil-DNA glycosylase, family 4 [K21929; EC 3.2.2.27]
  DSM104635_02659: uracil-DNA glycosylase, family 4 [K21929; EC 3.2.2.27]
  xthA_1 (DSM104635_01656): Exodeoxyribonuclease III [K01142; EC 3.1.11.2]
  xthA_2 (DSM104635_03379): Exodeoxyribonuclease III [K01142; EC 3.1.11.2]
  xthA_3 (DSM104635_03918): Exodeoxyribonuclease III [K01142; EC 3.1.11.2]
  polA (DSM104635_03538): DNA polymerase I [K02335; EC 2.7.7.7]
  recJ (DSM104635_02110): Single-stranded-DNA-specific exonuclease RecJ [K07462; EC 3.1.-.-]
  ligA (DSM104635_02793): DNA ligase [K01972; EC 6.5.1.2]
